L-histidine biosynthesis in Vibrio ichthyoenteri ATCC 700023

Class: Amino-acid biosynthesis. Proteins placed by automatic annotation (unreviewed entries).

Sub-pathway: L-histidine from 5-phospho-alpha-D-ribose 1-diphosphate
Step 1 of 9: ATP phosphoribosyltransferase (EC 2.4.2.17). Genes: hisG (VII00023_15226, F9S6X8)
  1-(5-phospho-beta-D-ribosyl)-ATP + diphosphate = 5-phospho-alpha-D-ribose 1-diphosphate + ATP [RHEA:18473]
Step 3 of 9: phosphoribosyl-AMP cyclohydrolase (EC 3.5.4.19); phosphoribosyl-ATP diphosphatase (EC 3.6.1.31). Genes: hisI (VII00023_15261, F9S6Y5)
  1-(5-phospho-beta-D-ribosyl)-5'-AMP + H2O = 1-(5-phospho-beta-D-ribosyl)-5-[(5-phospho-beta-D-ribosylamino)methylideneamino]imidazole-4-carboxamide [RHEA:20049]
  1-(5-phospho-beta-D-ribosyl)-ATP + H2O = 1-(5-phospho-beta-D-ribosyl)-5'-AMP + diphosphate + H(+) [RHEA:22828]
Step 4 of 9: 1-(5-phosphoribosyl)-5-[(5-phosphoribosylamino)methylideneamino]imidazole-4-carboxamide isomerase (EC 5.3.1.16). Genes: hisA (VII00023_15251, F9S6Y3)
  1-(5-phospho-beta-D-ribosyl)-5-[(5-phospho-beta-D-ribosylamino)methylideneamino]imidazole-4-carboxamide = 5-[(5-phospho-1-deoxy-D-ribulos-1-ylimino)methylamino]-1-(5-phospho-beta-D-ribosyl)imidazole-4-carboxamide [RHEA:15469]
Step 5 of 9: imidazole glycerol-phosphate synthase (EC 4.3.2.10). Genes: hisF (VII00023_15256, F9S6Y4)
  5-[(5-phospho-1-deoxy-D-ribulos-1-ylimino)methylamino]-1-(5-phospho-beta-D-ribosyl)imidazole-4-carboxamide + L-glutamine = D-erythro-1-(imidazol-4-yl)glycerol 3-phosphate + 5-amino-1-(5-phospho-beta-D-ribosyl)imidazole-4-carboxamide + L-glutamate + H(+) [RHEA:24793]
Step 5 of 9: imidazole glycerol-phosphate synthase (EC 4.3.2.10); glutaminase (EC 3.5.1.2). Genes: hisH (VII00023_15246, F9S6Y2)
  5-[(5-phospho-1-deoxy-D-ribulos-1-ylimino)methylamino]-1-(5-phospho-beta-D-ribosyl)imidazole-4-carboxamide + L-glutamine = D-erythro-1-(imidazol-4-yl)glycerol 3-phosphate + 5-amino-1-(5-phospho-beta-D-ribosyl)imidazole-4-carboxamide + L-glutamate + H(+) [RHEA:24793]
  L-glutamine + H2O = L-glutamate + NH4(+) [RHEA:15889]
Step 6 of 9: imidazoleglycerol-phosphate dehydratase (EC 4.2.1.19); histidinol-phosphatase (EC 3.1.3.15). Genes: hisB (VII00023_15241, F9S6Y1)
  D-erythro-1-(imidazol-4-yl)glycerol 3-phosphate = 3-(imidazol-4-yl)-2-oxopropyl phosphate + H2O [RHEA:11040]
  L-histidinol phosphate + H2O = L-histidinol + phosphate [RHEA:14465]
Step 7 of 9: histidinol-phosphate transaminase (EC 2.6.1.9). Genes: hisC (VII00023_15236, F9S6Y0)
  L-histidinol phosphate + 2-oxoglutarate = 3-(imidazol-4-yl)-2-oxopropyl phosphate + L-glutamate [RHEA:23744]
Step 9 of 9: histidinol dehydrogenase (EC 1.1.1.23). Genes: hisD (VII00023_15231, F9S6X9)
  L-histidinol + 2 NAD(+) + H2O = L-histidine + 2 NADH + 3 H(+) [RHEA:20641]
